Caprolactam degradation - Scandinavium goeteborgense
KEGG pathway sgoe00930
Organism: Scandinavium goeteborgense (Prokaryotes > Bacteria > Enterobacteria > Scandinavium)
Genes are placed on KEGG's reference pathway by orthology. The organism may not use every step.
Class: Metabolism > Xenobiotics biodegradation and metabolism

## Reactions
- 5-Carboxy-2-pentenoyl-CoA => (3S)-3-Hydroxyadipyl-CoA. 5-Carboxy-2-pentenoyl-CoA + H2O <=> (3S)-3-Hydroxyadipyl-CoA (R06942, EC 4.2.1.17). Catalysed by enoyl-CoA hydratase: A8O29_012305; 3-hydroxyacyl-CoA dehydrogenase / enoyl-CoA hydratase / 3-hydroxybutyryl-CoA epimerase: fadJ (A8O29_006805); 3-hydroxyacyl-CoA dehydrogenase / enoyl-CoA hydratase / 3-hydroxybutyryl-CoA epimerase / enoyl-CoA isomerase: fadB (A8O29_021490).
- (3S)-3-Hydroxyadipyl-CoA => 3-Oxoadipyl-CoA. (3S)-3-Hydroxyadipyl-CoA + NAD+ <=> 3-Oxoadipyl-CoA + NADH + H+ (R06941, EC 1.1.1.35). Catalysed by 3-hydroxyacyl-CoA dehydrogenase / enoyl-CoA hydratase / 3-hydroxybutyryl-CoA epimerase: fadJ; 3-hydroxyacyl-CoA dehydrogenase / enoyl-CoA hydratase / 3-hydroxybutyryl-CoA epimerase / enoyl-CoA isomerase: fadB.
